Nucleotide Salvage Pathway in Roseovarius albus CECT 7450
Subsystem of EMBL GEMs Roseovarius albus CECT 7450, a genome-scale metabolic model of Roseovarius albus CECT 7450. It holds 85 reactions and 50 genes.
The model file names no subsystems; reactions are grouped by the subsystem or pathway that their identifiers have in BiGG, VMH, KEGG or MetaCyc, so a group may be only a fragment of its pathway.

1. 2',3'-cyclic-nucleotide phosphodiesterase (UMP) (periplasm) (23PDE2pp), EC 3.1.4.16
   2',3'-Cyclic UMP + H2O => 3'-UMP + H+  (periplasm)
   Genes: WP_085803580.1

2. 3'-nucleotidase (UMP) (periplasm) (3NTD2pp), EC 3.1.3.6
   3'-UMP + H2O => Phosphate + Uridine  (periplasm)
   Genes: WP_085803580.1

3. 2',3'-cyclic-nucleotide phosphodiesterase (CMP) (periplasm) (23PDE4pp), EC 3.1.4.16
   2',3'-Cyclic CMP + H2O => 3'-cmp + H+  (periplasm)
   Genes: WP_085803580.1

4. 3'-nucleotidase (CMP) (periplasm) (3NTD4pp), EC 3.1.3.6
   3'-cmp + H2O => Cytidine + Phosphate  (periplasm)
   Genes: WP_085803580.1

5. 2',3'-cyclic-nucleotide phosphodiesterase (AMP) (periplasm) (23PDE7pp), EC 3.1.4.16
   2',3'-Cyclic AMP + H2O => 3'-AMP + H+  (periplasm)
   Genes: WP_085803580.1

6. 3'-nucleotidase (AMP) (periplasm) (3NTD7pp), EC 3.1.3.6
   3'-AMP + H2O => Adenosine + Phosphate  (periplasm)
   Genes: WP_085803580.1

7. 2',3'-cyclic-nucleotide phosphodiesterase (GMP) (periplasm) (23PDE9pp), EC 3.1.4.16
   2',3'-Cyclic GMP + H2O => 3'-GMP + H+  (periplasm)
   Genes: WP_085803580.1

8. 3'-nucleotidase (GMP) (periplasm) (3NTD9pp), EC 3.1.3.6
   3'-GMP + H2O => Guanosine + Phosphate  (periplasm)
   Genes: WP_085803580.1

9. Adenylate kinase (ADK1), EC 2.7.4.3
   AMP + ATP <=> 2 ADP  (cytosol)
   Genes: WP_085807365.1

10. Adentylate kinase (GTP) (ADK3), EC 2.7.4.4
   AMP + GTP <=> ADP + GDP  (cytosol)
   Genes: WP_085807365.1

11. Adenylate cyclase (ADNCYC), EC 4.6.1.1
   ATP => CAMP + Diphosphate  (cytosol)
   Genes: WP_085803796.1 or WP_085807052.1 or WP_085807610.1 or WP_085807836.1 or (WP_085805075.1 and WP_085807606.1)

12. 3',5'-cyclic-nucleotide phosphodiesterase (PDE1), EC 3.1.4.53
   CAMP + H2O => AMP + H+  (cytosol)
   Genes: WP_085806869.1

13. AMP nucleosidase (AMPN), EC 3.2.2.4
   AMP + H2O => Adenine + Alpha-D-Ribose 5-phosphate  (cytosol)
   Genes: WP_085806548.1

14. Adenine deaminase (ADD), EC 3.5.4.2
   Adenine + H+ + H2O => Hypoxanthine + Ammonium  (cytosol)
   Genes: WP_085806447.1 or WP_085807197.1

15. Hypoxanthine dehydrogenase (HXAND), EC 1.17.1.4
   H2O + Hypoxanthine + NAD+ => H+ + NADH + Xanthine  (cytosol)
   Genes: WP_085805971.1 or WP_085806378.1 or WP_085806379.1 or WP_085807308.1 or (WP_085806509.1 and WP_085806510.1)

16. Xanthine dehydrogenase (XAND), EC 1.17.1.4
   H2O + NAD+ + Xanthine => H+ + NADH + Urate  (cytosol)
   Genes: WP_085805971.1 or WP_085806378.1 or WP_085806379.1 or WP_085807308.1 or (WP_085806509.1 and WP_085806510.1)

17. Xanthine phosphoribosyltransferase (XPPT), EC 2.4.2.8
   5-Phospho-alpha-D-ribose 1-diphosphate + Xanthine => Diphosphate + Xanthosine 5'-phosphate  (cytosol)
   Genes: WP_085805331.1

18. 5'-nucleotidase (XMP) (NTD10), EC 3.1.3.5
   H2O + Xanthosine 5'-phosphate => Phosphate + Xanthosine  (cytosol)
   Genes: WP_085803580.1

19. Hypoxanthine phosphoribosyltransferase (Hypoxanthine) (HXPRT), EC 2.4.2.8
   Hypoxanthine + 5-Phospho-alpha-D-ribose 1-diphosphate => IMP + Diphosphate  (cytosol)
   Genes: WP_085805331.1

20. Purine-nucleoside phosphorylase (Deoxyinosine) (PUNP6), EC 2.4.2.4
   Deoxyinosine + Phosphate <=> 2-Deoxy-D-ribose 1-phosphate + Hypoxanthine  (cytosol)

21. Deoxyuridine phosphorylase (DURIPP), EC 2.4.2.4
   Deoxyuridine + Phosphate <=> 2-Deoxy-D-ribose 1-phosphate + Uracil  (cytosol)

22. Pyrimidine-nucleoside phosphorylase (uracil) (PYNP2r), EC 2.4.2.3
   Phosphate + Uridine <=> Alpha-D-Ribose 1-phosphate + Uracil  (cytosol)

23. Purine-nucleoside phosphorylase (Guanosine) (PUNP3), EC 2.4.2.15
   Guanosine + Phosphate <=> Guanine + Alpha-D-Ribose 1-phosphate  (cytosol)

24. Guanine deaminase (GUAD), EC 3.5.4.3
   Guanine + H+ + H2O => Ammonium + Xanthine  (cytosol)
   Genes: WP_085803959.1 or WP_085806506.1 or WP_085807592.1

25. Guanine phosphoribosyltransferase (GUAPRT), EC 2.4.2.8
   Guanine + 5-Phospho-alpha-D-ribose 1-diphosphate => GMP + Diphosphate  (cytosol)
   Genes: WP_085805331.1

26. Guanylate kinase (GMP:ATP) (GK1), EC 2.7.4.8
   ATP + GMP <=> ADP + GDP  (cytosol)
   Genes: WP_085805251.1

27. 5'-nucleotidase (GMP) (NTD9), EC 3.1.3.5
   GMP + H2O => Guanosine + Phosphate  (cytosol)
   Genes: WP_085803580.1

28. Uracil phosphoribosyltransferase (UPPRT), EC 2.4.2.9
   5-Phospho-alpha-D-ribose 1-diphosphate + Uracil => Diphosphate + UMP  (cytosol)
   Genes: WP_085806436.1

29. 5'-nucleotidase (UMP) (NTD2), EC 3.1.3.5
   H2O + UMP => Phosphate + Uridine  (cytosol)
   Genes: WP_085803580.1

30. UMP kinase (UMPK), EC 2.7.4.4
   ATP + UMP <=> ADP + UDP  (cytosol)
   Genes: WP_085805197.1 or WP_085807371.1

31. Adenine phosphoribosyltransferase (ADPT), EC 2.4.2.8
   Adenine + 5-Phospho-alpha-D-ribose 1-diphosphate => AMP + Diphosphate  (cytosol)
   Genes: WP_085804776.1

32. ATP amine hydrolysis (spontaneous) (ATPHs), EC 3.5.4.18
   ATP + H+ + H2O => ITP + Ammonium  (cytosol)
   Genes: none (spontaneous)

33. Adentylate kinase (ITP) (ADK4)
   AMP + ITP <=> ADP + IDP  (cytosol)
   Genes: WP_085807365.1

34. Nucleoside triphosphate pyrophosphorylase (itp) (NTPP9), EC 3.6.1.8
   H2O + ITP => H+ + IMP + Diphosphate  (cytosol)
   Genes: WP_085805486.1

35. Cytosine deaminase (CSND), EC 3.5.4.1
   Cytosine + H+ + H2O => Ammonium + Uracil  (cytosol)
   Genes: WP_085806240.1 or WP_085807060.1 or WP_085807782.1

36. Cytidylate kinase (CMP) (CYTK1), EC 2.7.4.25
   ATP + CMP <=> ADP + CDP  (cytosol)
   Genes: WP_085805197.1 or WP_085807371.1

37. Nucleoside-diphosphate kinase (ATP:CDP) (NDPK3), EC 2.7.4.6
   ATP + CDP <=> ADP + CTP  (cytosol)
   Genes: WP_085803992.1 or WP_085807365.1

38. Nucleoside triphosphate pyrophosphorylase (ctp) (NTPP4), EC 3.6.1.8
   CTP + H2O => CMP + H+ + Diphosphate  (cytosol)
   Genes: WP_085803974.1 or WP_085804738.1 or WP_085804878.1

39. Ribonucleoside-diphosphate reductase (CDP) (RNDR3), EC 1.17.4.1
   CDP + Reduced thioredoxin => DCDP + H2O + Oxidized thioredoxin  (cytosol)
   Genes: WP_085803627.1 or WP_085804143.1 or WP_085805326.1 or WP_085805465.1

40. Cytidylate kinase (dCMP) (CYTK2), EC 2.7.4.25
   ATP + DCMP <=> ADP + DCDP  (cytosol)
   Genes: WP_085805197.1 or WP_085807371.1

41. Nucleoside-diphosphate kinase (ATP:dCDP) (NDPK7), EC 2.7.4.6
   ATP + DCDP <=> ADP + DCTP  (cytosol)
   Genes: WP_085803992.1 or WP_085807365.1

42. Nucleoside triphosphate pyrophosphorylase (dctp) (NTPP3), EC 3.6.1.65
   DCTP + H2O => DCMP + H+ + Diphosphate  (cytosol)
   Genes: WP_085803974.1 or WP_085804738.1 or WP_085804878.1

43. 5'-nucleotidase (dCMP) (NTD3), EC 3.1.3.89
   DCMP + H2O => Deoxycytidine + Phosphate  (cytosol)
   Genes: WP_085803580.1

44. Diguanylate cyclase (DGUNC)
   2 GTP => 2 Diphosphate + Cyclic diguanosine monophosphate  (cytosol)
   Genes: WP_085804377.1 or WP_085804383.1 or WP_085804768.1 or WP_085804792.1 or WP_085805298.1

45. GTP amine hydrolysis (spontaneous) (GTPHs)
   GTP + H+ + H2O => Ammonium + XTP  (cytosol)
   Genes: none (spontaneous)

46. Nucleoside triphosphate pyrophosphorylase (xtp) (NTPP11), EC 3.6.1.66
   H2O + XTP => H+ + Diphosphate + Xanthosine 5'-phosphate  (cytosol)
   Genes: WP_085805486.1

47. Guanylate cyclase (GUACYC), EC 4.6.1.2
   GTP => 3',5'-Cyclic GMP + Diphosphate  (cytosol)
   Genes: WP_085807610.1

48. 3',5'-cyclic-nucleotide phosphodiesterase (PDE4), EC 3.1.4.35
   3',5'-Cyclic GMP + H2O => GMP + H+  (cytosol)
   Genes: WP_085806869.1

49. Linear diguanylate phosphodiesterase (LDGUNPD)
   H2O + 5-Phosphoguanylyl(3->5)guanosine => 2 GMP + H+  (cytosol)

50. Nucleoside-diphosphate kinase (ATP:GDP) (NDPK1), EC 2.7.4.6
   ATP + GDP <=> ADP + GTP  (cytosol)
   Genes: WP_085803992.1 or WP_085807365.1

51. Nucleoside-diphosphate kinase (ATP:UDP) (NDPK2), EC 2.7.4.6
   ATP + UDP <=> ADP + UTP  (cytosol)
   Genes: WP_085803992.1 or WP_085807365.1

52. Nucleoside triphosphate pyrophosphorylase (utp) (NTPP8), EC 3.6.1.8
   H2O + UTP => H+ + Diphosphate + UMP  (cytosol)
   Genes: WP_085803974.1

53. Nicotinate-nucleotide adenylyltransferase (NNATr), EC 2.7.7.18
   ATP + H+ + Nicotinate D-ribonucleotide <=> Deamino-NAD+ + Diphosphate  (cytosol)
   Genes: WP_085805040.1

54. 5'-nucleotidase (CMP) (NTD4), EC 3.1.3.91
   CMP + H2O => Cytidine + Phosphate  (cytosol)
   Genes: WP_085803580.1

55. 5'-nucleotidase (AMP) (NTD7), EC 3.1.3.5
   AMP + H2O => Adenosine + Phosphate  (cytosol)
   Genes: WP_085803580.1

56. Adenosine deaminase (ADA), EC 3.5.4.4
   Adenosine + H+ + H2O => Inosine + Ammonium  (cytosol)
   Genes: WP_085806289.1

57. Insosine kinase (INSK), EC 2.7.1.73
   ATP + Inosine => ADP + H+ + IMP  (cytosol)

58. Adenosine kinase (ADNK1), EC 2.7.1.74
   Adenosine + ATP => ADP + AMP + H+  (cytosol)
   Genes: WP_085807365.1

59. Nucleoside triphosphate pyrophosphorylase (gtp) (NTPP2), EC 3.6.1.8
   GTP + H2O => GMP + H+ + Diphosphate  (cytosol)
   Genes: WP_085803974.1 or WP_085804878.1

60. Nucleoside triphosphate pyrophosphorylase (atp) (NTPP6), EC 3.6.1.8
   ATP + H2O => AMP + H+ + Diphosphate  (cytosol)
   Genes: WP_085803974.1

61. Ribonucleoside-diphosphate reductase (ADP) (RNDR1), EC 1.17.4.1
   ADP + Reduced thioredoxin => DADP + H2O + Oxidized thioredoxin  (cytosol)
   Genes: WP_085803627.1 or WP_085804143.1 or WP_085805326.1 or WP_085805465.1

62. Deoxyadenylate kinase (DADK), EC 2.7.4.3
   ATP + DAMP <=> ADP + DADP  (cytosol)
   Genes: WP_085807365.1

63. Nucleoside-diphosphate kinase (ATP:dADP) (NDPK8), EC 2.7.4.6
   ATP + DADP <=> ADP + DATP  (cytosol)
   Genes: WP_085803992.1 or WP_085807365.1

64. Nucleoside triphosphate pyrophosphorylase (datp) (NTPP5), EC 3.6.1.19
   DATP + H2O => DAMP + H+ + Diphosphate  (cytosol)
   Genes: WP_085803974.1

65. 5'-nucleotidase (dAMP) (NTD6), EC 3.1.3.89
   DAMP + H2O => Deoxyadenosine + Phosphate  (cytosol)
   Genes: WP_085803580.1

66. Deoxyadenosine deaminase (DADA), EC 3.5.4.4
   Deoxyadenosine + H+ + H2O => Deoxyinosine + Ammonium  (cytosol)
   Genes: WP_085806289.1

67. Ribonucleoside-diphosphate reductase (GDP) (RNDR2), EC 1.17.4.1
   GDP + Reduced thioredoxin => DGDP + H2O + Oxidized thioredoxin  (cytosol)
   Genes: WP_085803627.1 or WP_085804143.1 or WP_085805326.1 or WP_085805465.1

68. Deoxyguanylate kinase (dGMP:ATP) (DGK1), EC 2.7.4.8
   ATP + DGMP <=> ADP + DGDP  (cytosol)
   Genes: WP_085805251.1

69. Nucleoside-diphosphate kinase (ATP:dGDP) (NDPK5), EC 2.7.4.6
   ATP + DGDP <=> ADP + DGTP  (cytosol)
   Genes: WP_085803992.1 or WP_085807365.1

70. Nucleoside triphosphate pyrophosphorylase (dgtp) (NTPP1), EC 3.6.1.19
   DGTP + H2O => DGMP + H+ + Diphosphate  (cytosol)
   Genes: WP_085803974.1 or WP_085804878.1

71. 5'-nucleotidase (dGMP) (NTD8), EC 3.1.3.89
   DGMP + H2O => Deoxyguanosine + Phosphate  (cytosol)
   Genes: WP_085803580.1

72. Nucleoside triphosphate tripolyhydrolase (NTPTP1), EC 3.1.5.1
   DGTP + H2O => Deoxyguanosine + Inorganic triphosphate  (cytosol)
   Genes: WP_085804034.1

73. Ribonucleoside-diphosphate reductase (UDP) (RNDR4), EC 1.17.4.1
   Reduced thioredoxin + UDP => DUDP + H2O + Oxidized thioredoxin  (cytosol)
   Genes: WP_085803627.1 or WP_085804143.1 or WP_085805326.1 or WP_085805465.1

74. Nucleoside-diphosphate kinase (ATP:dUDP) (NDPK6), EC 2.7.4.6
   ATP + DUDP <=> ADP + DUTP  (cytosol)
   Genes: WP_085803992.1 or WP_085807365.1

75. DUTP diphosphatase (DUTPDP), EC 3.6.1.23
   DUTP + H2O => DUMP + H+ + Diphosphate  (cytosol)
   Genes: WP_085805645.1

76. 5'-nucleotidase (dUMP) (NTD1), EC 3.1.3.89
   DUMP + H2O => Deoxyuridine + Phosphate  (cytosol)
   Genes: WP_085803580.1

77. Deoxyuridine kinase (ATP:Deoxyuridine) (DURIK1), EC 2.7.1.21
   ATP + Deoxyuridine => ADP + DUMP + H+  (cytosol)

78. Thymidylate synthase (TMDS), EC 2.1.1.45
   DUMP + 5,10-Methylenetetrahydrofolate => 7,8-Dihydrofolate + DTMP  (cytosol)
   Genes: WP_085805406.1

79. DTMP kinase (DTMPK), EC 2.7.4.9
   ATP + DTMP <=> ADP + DTDP  (cytosol)
   Genes: WP_085805704.1

80. Nucleoside-diphosphate kinase (ATP:dTDP) (NDPK4), EC 2.7.4.6
   ATP + DTDP <=> ADP + DTTP  (cytosol)
   Genes: WP_085803992.1 or WP_085807365.1

81. Nucleoside triphosphate pyrophosphorylase (dttp) (NTPP7), EC 3.6.1.19
   DTTP + H2O => DTMP + H+ + Diphosphate  (cytosol)
   Genes: WP_085803974.1

82. 5'-nucleotidase (dTMP) (NTD5), EC 3.1.3.89
   DTMP + H2O => Phosphate + Thymidine  (cytosol)
   Genes: WP_085803580.1

83. Thymidine kinase (ATP:thymidine) (TMDK1), EC 2.7.1.21
   ATP + Thymidine => ADP + DTMP + H+  (cytosol)

84. Uridylate kinase (dUMP) (URIDK2r), EC 2.7.4.9
   ATP + DUMP <=> ADP + DUDP  (cytosol)
   Genes: WP_085805197.1 or WP_085807371.1

85. Ribonucleoside-triphosphate reductase (ATP) (flavodoxin) (RNTR1c)
   ATP + Flavodoxin (reduced) - obsolete => DATP + H2O + Flavodoxin (oxidized) - obsolete  (cytosol)